Transport in Paraburkholderia megapolitana LMG 23650
Subsystem of EMBL GEMs Paraburkholderia megapolitana LMG 23650, a genome-scale metabolic model of Paraburkholderia megapolitana LMG 23650. It holds 100 reactions and 118 genes.
The model file names no subsystems; reactions are grouped by the subsystem or pathway that their identifiers have in BiGG, VMH, KEGG or MetaCyc, so a group may be only a fragment of its pathway.

1. 2 Phosphoglycolate transport inout via proton symport (2PGLYCt6)
   H+ [extracellular space] + 2-Phosphoglycolate [extracellular space] ⇌ 2-Phosphoglycolate [cytosol] + H+ [cytosol]

2. N-Acetyl-D-glucosamine transport via PEP:Pyr PTS (ACGApts)
   Phosphoenolpyruvate [cytosol] + N-Acetyl-D-glucosamine [extracellular space] → N-Acetyl-D-glucosamine 6-phosphate [cytosol] + Pyruvate [cytosol]
   Genes: WP_091009484.1 and WP_091009487.1 and WP_091009583.1

3. Adenosine transport in via proton symport (ADNt2)
   Adenosine [extracellular space] + H+ [extracellular space] → Adenosine [cytosol] + H+ [cytosol]
   Genes: WP_091010054.1 or WP_091010334.1

4. L-alanine transport via ABC system (ALAabc)
   ATP [cytosol] + H2O [cytosol] + L-Alanine [extracellular space] → ADP [cytosol] + L-Alanine [cytosol] + H+ [cytosol] + Phosphate [cytosol]
   Genes: WP_091006655.1 and WP_091011265.1 and WP_091014341.1 and WP_091017025.1 and WP_091017082.1

5. L-arabinose transport via ABC system (ARBabc), EC 3.6.3.17
   ATP [cytosol] + H2O [cytosol] + L-Arabinose [extracellular space] → ADP [cytosol] + L-Arabinose [cytosol] + H+ [cytosol] + Phosphate [cytosol]
   Genes: WP_091009807.1 and WP_091009809.1 and WP_091010891.1

6. L-arabinose transport via proton symport (ARBt2r)
   L-Arabinose [extracellular space] + H+ [extracellular space] ⇌ L-Arabinose [cytosol] + H+ [cytosol]
   Genes: WP_091006534.1 or WP_091008872.1

7. L-aspartate transport via ABC system (ASPabc), EC 3.6.3.21
   ATP [cytosol] + H2O [cytosol] + L-Aspartate [extracellular space] → ADP [cytosol] + L-Aspartate [cytosol] + H+ [cytosol] + Phosphate [cytosol]
   Genes: WP_091009897.1 and WP_091009899.1 and WP_091009901.1 and WP_091009904.1

8. L aspartate reversible transport via proton symport (ASPt2r)
   L-Aspartate [extracellular space] + H+ [extracellular space] ⇌ L-Aspartate [cytosol] + H+ [cytosol]
   Genes: WP_091015460.1

9. R R  butanediol transport (BTDt_RR)
   R R 2 3 Butanediol [cytosol] ⇌ R R 2 3 Butanediol [extracellular space]

10. Butanesulfonate transport via ABC system (BUTSabc)
   ATP [cytosol] + H2O [cytosol] + Butanesulfonate [extracellular space] → ADP [cytosol] + H+ [cytosol] + Phosphate [cytosol] + Butanesulfonate [cytosol]

11. Cadmium transport out via ABC system (CD2abc1), EC 3.6.3.46
   ATP [cytosol] + Cadmium [cytosol] + H2O [cytosol] → ADP [cytosol] + H+ [cytosol] + Phosphate [cytosol] + Cadmium [extracellular space]
   Genes: WP_091013052.1

12. Choline transport via ABC system (CHLabc)
   ATP [cytosol] + H2O [cytosol] + Choline [extracellular space] → ADP [cytosol] + Choline [cytosol] + H+ [cytosol] + Phosphate [cytosol]
   Genes: WP_091015544.1 and WP_091015548.1 and WP_091015551.1 and WP_091015554.1

13. Citrate transport in via Zn complex (CITt15)
   Citrate [extracellular space] + H+ [extracellular space] + Zinc [extracellular space] → Citrate [cytosol] + H+ [cytosol] + Zinc [cytosol]

14. Cobalt (Co+2) transport via diffusion (extracellular to cytoplasm) (COBALTt5)
   Co2+ [cytosol] ⇌ Co2+ [extracellular space]
   Genes: WP_091013424.1

15. Chromate transport out via proton antiport (CRO4t3)
   H+ [extracellular space] + Chromate [cytosol] → H+ [cytosol] + Chromate [extracellular space]
   Genes: WP_091012658.1

16. Cytosine transport in via proton symport (CSNt2)
   Cytosine [extracellular space] + H+ [extracellular space] → Cytosine [cytosol] + H+ [cytosol]
   Genes: WP_091010054.1 or WP_091011392.1

17. Copper export via ATPase (Cut1), EC 3.6.3.4
   ATP [cytosol] + Cu2+ [cytosol] + H2O [cytosol] → ADP [cytosol] + H+ [cytosol] + Phosphate [cytosol] + Cu2+ [extracellular space]
   Genes: WP_091011075.1 or WP_091012425.1

18. L cystine transport via ABC system (CYSTabc)
   ATP [cytosol] + H2O [cytosol] + L-Cystathionine [extracellular space] → ADP [cytosol] + L-Cystathionine [cytosol] + H+ [cytosol] + Phosphate [cytosol]

19. Cytidine transport in via proton symport (CYTDt2)
   Cytidine [extracellular space] + H+ [extracellular space] → Cytidine [cytosol] + H+ [cytosol]
   Genes: WP_091010334.1

20. Diacetyl transport out via proton antiport (DACTt3)
   H+ [extracellular space] + Diacetyl [cytosol] → H+ [cytosol] + Diacetyl [extracellular space]

21. Dihydroxyacetone transport via facilitated diffusion (DHAt)
   Dihydroxyacetone [extracellular space] ⇌ Dihydroxyacetone [cytosol]

22. Dipeptide transport via ABC system  cgly (DIPEPabc15)
   ATP [cytosol] + H2O [cytosol] + Cys-Gly [extracellular space] → ADP [cytosol] + Cys-Gly [cytosol] + H+ [cytosol] + Phosphate [cytosol]
   Genes: WP_091006385.1 and WP_091013985.1 and WP_091013989.1 and WP_091013992.1

23. Ethanolamine transport inout via proton symport (ETHAt6)
   Ethanolamine [extracellular space] + H+ [extracellular space] → Ethanolamine [cytosol] + H+ [cytosol]
   Genes: WP_091019313.1

24. Ethanesulfonate transport via ABC system (ETHSabc)
   ATP [cytosol] + H2O [cytosol] + Ethanesulfonate [extracellular space] → ADP [cytosol] + H+ [cytosol] + Phosphate [cytosol] + Ethanesulfonate [cytosol]

25. Iron (II) transport via ABC system (FE2abc)
   ATP [cytosol] + H2O [cytosol] + Fe2+ [extracellular space] → ADP [cytosol] + Fe2+ [cytosol] + H+ [cytosol] + Phosphate [cytosol]
   Genes: WP_091019866.1 or (WP_091017699.1 and WP_091017701.1 and WP_091019725.1)

26. D-fructose transport via PEP:Pyr PTS (FRUpts)
   Phosphoenolpyruvate [cytosol] + D-Fructose [extracellular space] → D-Fructose 1-phosphate [cytosol] + Pyruvate [cytosol]
   Genes: WP_091009688.1 or (WP_091009484.1 and WP_091009487.1 and WP_091009688.1)

27. D-galactonate transport via proton symport, reversible (GALCTNt2r)
   D-Galactonate [extracellular space] + H+ [extracellular space] ⇌ D-Galactonate [cytosol] + H+ [cytosol]
   Genes: WP_091011080.1 or WP_091012242.1

28. Galactarate transport in via proton symport (GALCTRt2)
   H+ [extracellular space] + D Galactarate [extracellular space] → H+ [cytosol] + D Galactarate [cytosol]
   Genes: WP_091019977.1

29. D galactose transport in via proton symport (GALt2)
   D-Galactose [extracellular space] + H+ [extracellular space] → D-Galactose [cytosol] + H+ [cytosol]
   Genes: WP_091006534.1 or WP_091012086.1

30. D-galacturonate transport via proton symport, reversible (GALURt2r)
   D-Galacturonate [extracellular space] + H+ [extracellular space] ⇌ D-Galacturonate [cytosol] + H+ [cytosol]
   Genes: WP_091008384.1 or WP_091017654.1 or WP_091019801.1

31. D-glucose transport via ABC system (GLCabc), EC 3.6.3.17
   ATP [cytosol] + H2O [cytosol] + D-Glucose [extracellular space] → ADP [cytosol] + D-Glucose [cytosol] + H+ [cytosol] + Phosphate [cytosol]
   Genes: WP_091006226.1 and WP_091006335.1 and WP_091006338.1

32. D-glucuronate transport via proton symport, reversible (GLCURt2r)
   D-Glucuronate [extracellular space] + H+ [extracellular space] ⇌ D-Glucuronate [cytosol] + H+ [cytosol]
   Genes: WP_091008384.1 or WP_091017654.1 or WP_091017874.1 or WP_091019801.1

33. L-glutamine transport via ABC system (GLNabc), EC 3.6.3.21
   ATP [cytosol] + H2O [cytosol] + L-Glutamine [extracellular space] → ADP [cytosol] + L-Glutamine [cytosol] + H+ [cytosol] + Phosphate [cytosol]
   Genes: (WP_091006410.1 and WP_091006412.1 and WP_091006414.1) or (WP_091008737.1 and WP_091020436.1 and WP_091020439.1)

34. L-glutamate transport via ABC system (GLUabc), EC 3.6.3.21
   ATP [cytosol] + H2O [cytosol] + L-Glutamate [extracellular space] → ADP [cytosol] + L-Glutamate [cytosol] + H+ [cytosol] + Phosphate [cytosol]
   Genes: (WP_091008640.1 and WP_091008737.1) or (WP_091009897.1 and WP_091009899.1 and WP_091009901.1 and WP_091009904.1)

35. L glutamate transport via proton symport  reversible (GLUt2r)
   L-Glutamate [extracellular space] + H+ [extracellular space] ⇌ L-Glutamate [cytosol] + H+ [cytosol]
   Genes: WP_091015460.1

36. Glucan transport via ATP transporter (GLUCAN2abc)
   ATP [cytosol] + H2O [cytosol] + Beta-1,3/1,4-glucan (Barley, n=6, Glc beta1->3,4 Glc) [extracellular space] → ADP [cytosol] + H+ [cytosol] + Phosphate [cytosol] + Beta-1,3/1,4-glucan (Barley, n=6, Glc beta1->3,4 Glc) [cytosol]

37. Glucan transport via ATP transporter (GLUCANabc)
   ATP [cytosol] + H2O [cytosol] + Beta-1,3/1,4-glucan (Barley, n=4, Glc beta1->3,4 Glc) [extracellular space] → ADP [cytosol] + H+ [cytosol] + Phosphate [cytosol] + Beta-1,3/1,4-glucan (Barley, n=4, Glc beta1->3,4 Glc) [cytosol]

38. Na+/glutamate symport (GLUt4)
   L-Glutamate [extracellular space] + Sodium [extracellular space] → L-Glutamate [cytosol] + Sodium [cytosol]
   Genes: WP_091015460.1

39. Glycerol 3 phosphate transport in via proton symport (GLY3Pt2)
   Glycerol 3-phosphate [extracellular space] + H+ [extracellular space] → Glycerol 3-phosphate [cytosol] + H+ [cytosol]
   Genes: WP_091018387.1

40. Glycine betaine transport via ABC system (GLYBabc)
   ATP [cytosol] + H2O [cytosol] + Glycine betaine [extracellular space] → ADP [cytosol] + Glycine betaine [cytosol] + H+ [cytosol] + Phosphate [cytosol]
   Genes: (WP_091007211.1 and WP_091011273.1 and WP_091018067.1) or (WP_091015544.1 and WP_091015548.1 and WP_091015551.1 and WP_091015554.1)

41. Glycine betaine transport via proton symport, reversible (GLYBt2r)
   Glycine betaine [extracellular space] + H+ [extracellular space] ⇌ Glycine betaine [cytosol] + H+ [cytosol]

42. Sn-Glycerol 3-phosphate transport via ABC system (GLYC3Pabc), EC 3.6.3.20
   ATP [cytosol] + H2O [cytosol] + Glycerol 3-phosphate [extracellular space] → ADP [cytosol] + Glycerol 3-phosphate [cytosol] + H+ [cytosol] + Phosphate [cytosol]
   Genes: WP_091019857.1 and WP_091019859.1 and WP_091019861.1 and WP_091019863.1

43. Hexadecanoate transport via proton symport (HDCAt2pp)
   H+ [periplasm] + Hexadecanoate (n-C16:0) [periplasm] → H+ [cytosol] + Hexadecanoate (n-C16:0) [cytosol]
   Genes: WP_091006778.1

44. Hexanesulfonate transport via ABC system (HEXSabc)
   ATP [cytosol] + H2O [cytosol] + Hexanesulfonate [extracellular space] → ADP [cytosol] + H+ [cytosol] + Phosphate [cytosol] + Hexanesulfonate [cytosol]

45. L-histidine transport via ABC system (HISabc), EC 3.6.3.21
   ATP [cytosol] + H2O [cytosol] + L-Histidine [extracellular space] → ADP [cytosol] + H+ [cytosol] + L-Histidine [cytosol] + Phosphate [cytosol]
   Genes: WP_091007845.1 and WP_091018637.1 and WP_091018899.1 and WP_091019174.1

46. L histidine reversible transport via proton symport (HISt2r)
   H+ [extracellular space] + L-Histidine [extracellular space] ⇌ H+ [cytosol] + L-Histidine [cytosol]
   Genes: WP_091011282.1

47. Ydroxyphenylacetate transport in via proton symporter (HPACt2r)
   H+ [extracellular space] + 4-Hydroxyphenylacetate [extracellular space] ⇌ H+ [cytosol] + 4-Hydroxyphenylacetate [cytosol]
   Genes: WP_091015576.1

48. L-isoleucine transport via ABC system (ILEabc)
   ATP [cytosol] + H2O [cytosol] + L-Isoleucine [extracellular space] → ADP [cytosol] + H+ [cytosol] + L-Isoleucine [cytosol] + Phosphate [cytosol]
   Genes: WP_091006655.1 and WP_091011265.1 and WP_091014341.1 and WP_091017025.1 and WP_091017082.1

49. Inosine transport in via proton symport (INSt2)
   H+ [extracellular space] + Inosine [extracellular space] → H+ [cytosol] + Inosine [cytosol]
   Genes: WP_091010054.1

50. Inositol transport in via proton symport (INSTt2)
   H+ [extracellular space] + Myo-Inositol [extracellular space] ⇌ H+ [cytosol] + Myo-Inositol [cytosol]

51. Isethionate transport via ABC system (ISTNTabc)
   ATP [cytosol] + H2O [cytosol] + Isethionate [extracellular space] → ADP [cytosol] + H+ [cytosol] + Phosphate [cytosol] + Isethionate [cytosol]

52. Potassium ABC transporter (Kabc), EC 3.6.3.12
   ATP [cytosol] + H2O [cytosol] + Potassium [extracellular space] → ADP [cytosol] + H+ [cytosol] + Potassium [cytosol] + Phosphate [cytosol]
   Genes: WP_091018421.1 and WP_091018423.1 and WP_091018700.1

53. L-leucine transport via ABC system (LEUabc)
   ATP [cytosol] + H2O [cytosol] + L-Leucine [extracellular space] → ADP [cytosol] + H+ [cytosol] + L-Leucine [cytosol] + Phosphate [cytosol]
   Genes: (WP_091006655.1 and WP_091011265.1 and WP_091014341.1 and WP_091017025.1 and WP_091017082.1) or (WP_091006655.1 and WP_091011265.1 and WP_091014341.1 and WP_091017025.1 and WP_091019530.1)

54. L LACt3 (L_LACt3)
   L-Lactate [cytosol] + H+ [extracellular space] → H+ [cytosol] + L-Lactate [extracellular space]
   Genes: WP_091008367.1

55. Laminoribiose transport via ABC-transporter (LMN2abc)
   ATP [cytosol] + H2O [cytosol] + Laminaribiose [extracellular space] → ADP [cytosol] + H+ [cytosol] + Phosphate [cytosol] + Laminaribiose [cytosol]

56. L lysine transport out via proton antiport reversible (LYSt3r)
   L-Lysine [cytosol] + H+ [extracellular space] → H+ [cytosol] + L-Lysine [extracellular space]
   Genes: WP_091019370.1

57. Maltose transport via ABC system (MALTabc), EC 3.6.3.19
   ATP [cytosol] + H2O [cytosol] + Maltose [extracellular space] → ADP [cytosol] + H+ [cytosol] + Maltose [cytosol] + Phosphate [cytosol]
   Genes: WP_091006226.1 and WP_091006335.1 and WP_091006338.1

58. MALTHPabc
   ATP [cytosol] + H2O [cytosol] + Maltoheptaose [extracellular space] → ADP [cytosol] + H+ [cytosol] + Maltoheptaose [cytosol] + Phosphate [cytosol]
   Genes: WP_091006226.1 and WP_091006335.1 and WP_091006338.1

59. Mannotetraose transport via ABC transporter (MANTTRabc)
   ATP [cytosol] + H2O [cytosol] + Mannotetraose [extracellular space] → ADP [cytosol] + H+ [cytosol] + Phosphate [cytosol] + Mannotetraose [cytosol]

60. L-methionine transport via ABC system (METabc)
   ATP [cytosol] + H2O [cytosol] + L-Methionine [extracellular space] → ADP [cytosol] + H+ [cytosol] + L-Methionine [cytosol] + Phosphate [cytosol]
   Genes: WP_091011509.1 and WP_091011510.1 and WP_091011650.1

61. Magnesium transport in/out via permease (no H+) (MGt5)
   Magnesium [extracellular space] → Magnesium [cytosol]
   Genes: WP_091013424.1

62. Manganese transport in via proton symport (MNt2)
   H+ [extracellular space] + Mn2+ [extracellular space] → H+ [cytosol] + Mn2+ [cytosol]
   Genes: WP_091007551.1 or WP_091011108.1 or WP_091012019.1 or WP_091017443.1

63. Molybdate transport via ABC system (MOBDabc), EC 3.6.3.29
   ATP [cytosol] + H2O [cytosol] + Molybdate [extracellular space] → ADP [cytosol] + H+ [cytosol] + Molybdate [cytosol] + Phosphate [cytosol]
   Genes: WP_091011771.1 and WP_091012632.1 and WP_091012634.1 and WP_091012891.1

64. Nickel transport via ABC system (NIabc), EC 3.6.3.24
   ATP [cytosol] + H2O [cytosol] + Nickel [extracellular space] → ADP [cytosol] + H+ [cytosol] + Nickel [cytosol] + Phosphate [cytosol]
   Genes: WP_091011234.1

65. Nitrate transport in via proton symport (NO3t2)
   H+ [extracellular space] + Nitrate [extracellular space] → H+ [cytosol] + Nitrate [cytosol]
   Genes: WP_091008173.1

66. O-antigen unit (O5) translocase (OAO5t3pp)
   H+ [periplasm] + Undecaprenyl diphosphate galactose-rhamnose-mannose-abequose-acetyl [cytosol] → H+ [cytosol] + Undecaprenyl diphosphate galactose-rhamnose-mannose-abequose-acetyl [periplasm]

67. O-antigen unit (O5) translocase (OAO5t3ex)
   Undecaprenyl diphosphate galactose-rhamnose-mannose-abequose-acetyl [periplasm] → Undecaprenyl diphosphate galactose-rhamnose-mannose-abequose-acetyl [extracellular space]

68. Octadecanoate transport via proton symport (OCDCAt2pp)
   H+ [periplasm] + Octadecanoate (n-C18:0) [periplasm] → H+ [cytosol] + Octadecanoate (n-C18:0) [cytosol]
   Genes: WP_091019729.1

69. Octadecenoate transport via proton symport (OCDCEAt2pp)
   H+ [periplasm] + Octadecenoate (n-C18:1) [periplasm] → H+ [cytosol] + Octadecenoate (n-C18:1) [cytosol]
   Genes: WP_091019729.1

70. Pdima translocase (PDIMAT)
   Phthiocerol dimycocerosate A (Mtb) [cytosol] → Phthiocerol dimycocerosate A (Mtb) [extracellular space]

71. L phenylalanine reversible transport via proton symport (PHEt2r)
   H+ [extracellular space] + L-Phenylalanine [extracellular space] ⇌ H+ [cytosol] + L-Phenylalanine [cytosol]
   Genes: WP_091011282.1

72. Phosphate transport via ABC system (PIabc), EC 3.6.3.27
   ATP [cytosol] + H2O [cytosol] + Phosphate [extracellular space] → ADP [cytosol] + H+ [cytosol] + 2 Phosphate [cytosol]
   Genes: WP_091020048.1 and WP_091020050.1 and WP_091020052.1 and WP_091020054.1

73. Phosphate transport in/out via three Na+ symporter (PIt7)
   3 Sodium [extracellular space] + Phosphate [extracellular space] → 3 Sodium [cytosol] + Phosphate [cytosol]
   Genes: WP_091009439.1

74. L-proline transport via ABC system (PROabc)
   ATP [cytosol] + H2O [cytosol] + L-Proline [extracellular space] → ADP [cytosol] + H+ [cytosol] + Phosphate [cytosol] + L-Proline [cytosol]
   Genes: WP_091007211.1 and WP_091011273.1 and WP_091018067.1

75. Putrescine transport via ABC system (PTRCabc), EC 3.6.3.31
   ATP [cytosol] + H2O [cytosol] + Putrescine [extracellular space] → ADP [cytosol] + H+ [cytosol] + Phosphate [cytosol] + Putrescine [cytosol]
   Genes: WP_091007374.1 and WP_091007376.1 and WP_091007379.1 and WP_091013570.1

76. Agmatine/putrescine antiporter (periplasm) (AGMPTRCtpp)
   Putrescine [cytosol] + Agmatine [periplasm] ⇌ Agmatine [cytosol] + Putrescine [periplasm]
   Genes: WP_091018375.1

77. QUINtex
   Quinate [extracellular space] ⇌ Quinate [periplasm]
   Genes: WP_091018658.1

78. Raffinose transport in via proton symport (RAFFINt2)
   H+ [extracellular space] + Raffinose [extracellular space] → H+ [cytosol] + Raffinose [cytosol]

79. D-ribose transport via ABC system (RIBabc), EC 3.6.3.17
   ATP [cytosol] + H2O [cytosol] + D-Ribose [extracellular space] → ADP [cytosol] + H+ [cytosol] + Phosphate [cytosol] + D-Ribose [cytosol]
   Genes: WP_091006226.1 and WP_091006335.1 and WP_091006338.1

80. SKMt2
   H+ [extracellular space] + Shikimate [extracellular space] ⇌ H+ [cytosol] + Shikimate [cytosol]
   Genes: WP_091011420.1

81. Sulfate transport in via proton symport (SO4t2)
   H+ [extracellular space] + Sulfate [extracellular space] → H+ [cytosol] + Sulfate [cytosol]
   Genes: WP_091010470.1

82. Sulfur diffusion (St)
   Sulfur [extracellular space] ⇌ Sulfur [cytosol]
   Genes: none (spontaneous)

83. Sulfoacetate transport via ABC system (SULAabc)
   ATP [cytosol] + H2O [cytosol] + Sulfoacetate [extracellular space] → ADP [cytosol] + H+ [cytosol] + Phosphate [cytosol] + Sulfoacetate [cytosol]

84. Sulfate transport via ABC system (SULabc), EC 3.6.3.25
   ATP [cytosol] + H2O [cytosol] + Sulfate [extracellular space] → ADP [cytosol] + H+ [cytosol] + Phosphate [cytosol] + Sulfate [cytosol]
   Genes: WP_091011771.1 and WP_091012632.1 and WP_091012634.1 and WP_091012891.1

85. Tartrate/succinate antiporter (TARTRt7)
   Succinate [cytosol] + L-tartrate [extracellular space] ⇌ L-tartrate [cytosol] + Succinate [extracellular space]
   Genes: WP_091011471.1

86. Thymidine transport in via proton symport (THMDt2)
   H+ [extracellular space] + Thymidine [extracellular space] → H+ [cytosol] + Thymidine [cytosol]
   Genes: WP_091010334.1

87. Trehalose  transport via ABC system (TREabc)
   ATP [cytosol] + H2O [cytosol] + Trehalose [extracellular space] → ADP [cytosol] + H+ [cytosol] + Phosphate [cytosol] + Trehalose [cytosol]
   Genes: WP_091006226.1 and WP_091006335.1 and WP_091006338.1

88. L tryptophan reversible transport via proton symport (TRPt2r)
   H+ [extracellular space] + L-Tryptophan [extracellular space] ⇌ H+ [cytosol] + L-Tryptophan [cytosol]
   Genes: WP_091011282.1

89. Thiosulfate transport via ABC system (TSULabc), EC 3.6.3.25
   ATP [cytosol] + H2O [cytosol] + Thiosulfate [extracellular space] → ADP [cytosol] + H+ [cytosol] + Phosphate [cytosol] + Thiosulfate [cytosol]
   Genes: WP_091011771.1 and WP_091012632.1 and WP_091012634.1 and WP_091012891.1

90. L tyrosine reversible transport via proton symport (TYRt2r)
   H+ [extracellular space] + L-Tyrosine [extracellular space] ⇌ H+ [cytosol] + L-Tyrosine [cytosol]
   Genes: WP_091011282.1

91. Uracil transport in via proton symport (URAt2)
   H+ [extracellular space] + Uracil [extracellular space] → H+ [cytosol] + Uracil [cytosol]
   Genes: WP_091009199.1

92. Urate permease (URATEt_1)
   H+ [extracellular space] + Urate [extracellular space] ⇌ H+ [cytosol] + Urate [cytosol]
   Genes: WP_091011155.1

93. L-valine transport via ABC system (VALabc)
   ATP [cytosol] + H2O [cytosol] + L-Valine [extracellular space] → ADP [cytosol] + H+ [cytosol] + Phosphate [cytosol] + L-Valine [cytosol]
   Genes: WP_091006655.1 and WP_091011265.1 and WP_091014341.1 and WP_091017025.1 and WP_091017082.1

94. Xanthine transport in via proton symport (XANt2)
   H+ [extracellular space] + Xanthine [extracellular space] → H+ [cytosol] + Xanthine [cytosol]
   Genes: WP_091011155.1

95. Xylotriose ABC transport (XYL3abc)
   ATP [cytosol] + H2O [cytosol] + Xylotriose [extracellular space] → ADP [cytosol] + H+ [cytosol] + Phosphate [cytosol] + Xylotriose [cytosol]

96. D-xylose transport via ABC system (XYLabc)
   ATP [cytosol] + H2O [cytosol] + D-Xylose [extracellular space] → ADP [cytosol] + H+ [cytosol] + Phosphate [cytosol] + D-Xylose [cytosol]
   Genes: (WP_091006226.1 and WP_091006335.1 and WP_091006338.1) or (WP_091011173.1 and WP_091013679.1 and WP_091019499.1) or (WP_091013205.1 and WP_091013210.1 and WP_091014729.1)

97. Xylobiose ABC transport (XYLBabc)
   ATP [cytosol] + H2O [cytosol] + Xylobiose [extracellular space] → ADP [cytosol] + H+ [cytosol] + Phosphate [cytosol] + Xylobiose [cytosol]

98. D-xylose transport in via proton symport (XYLt2)
   H+ [extracellular space] + D-Xylose [extracellular space] → H+ [cytosol] + D-Xylose [cytosol]
   Genes: WP_091006534.1 or WP_091010926.1

99. Calcium transport inout via proton antiporter (CAt4)
   Calcium [cytosol] + H+ [extracellular space] ⇌ H+ [cytosol] + Calcium [extracellular space]
   Genes: WP_091006049.1

100. Citrate transport in via Ca complex (CITt14)
   Calcium [extracellular space] + Citrate [extracellular space] + H+ [extracellular space] → Calcium [cytosol] + Citrate [cytosol] + H+ [cytosol]
   Genes: WP_091020629.1